A KEGG organism pathway
Organism: Pseudomonas marincola (Prokaryotes > Bacteria > other Gammaproteobacteria > Pseudomonas)
Projected from a reference pathway through KEGG orthologs, so not all of it need apply to this organism.
Only part of this genome's gene assignments is listed here.

Reaction sequence 1:
Step 1: Pyruvate => (S)-2-Acetolactate. (S)-2-Acetolactate + CO2 <=> 2 Pyruvate (R00226, EC 2.2.1.6). Catalysed by acetolactate synthase I/II/III large subunit: aruI (PMYSY11_1290), ilvI (PMYSY11_3600); acetolactate synthase I/III small subunit: ilvH (PMYSY11_3599).
Step 2: (S)-2-Acetolactate <=> 3-Hydroxy-3-methyl-2-oxobutanoic acid (R05071, EC 1.1.1.86). Catalysed by ketol-acid reductoisomerase: ilvC (PMYSY11_3597).
Step 3: 3-Hydroxy-3-methyl-2-oxobutanoic acid <=> (R)-2,3-Dihydroxy-3-methylbutanoate. (R)-2,3-Dihydroxy-3-methylbutanoate + NADP+ <=> 3-Hydroxy-3-methyl-2-oxobutanoic acid + NADPH + H+ (R04440, EC 1.1.1.86). Catalysed by ketol-acid reductoisomerase: ilvC.
  Alternative to steps 2-3: (S)-2-Acetolactate => (R)-2,3-Dihydroxy-3-methylbutanoate. (R)-2,3-Dihydroxy-3-methylbutanoate + NADP+ <=> (S)-2-Acetolactate + NADPH + H+ (R04439, EC 1.1.1.86). Catalysed by ketol-acid reductoisomerase: ilvC.
Step 4: (R)-2,3-Dihydroxy-3-methylbutanoate => 3-Methyl-2-oxobutanoic acid. (R)-2,3-Dihydroxy-3-methylbutanoate <=> 3-Methyl-2-oxobutanoic acid + H2O (R04441, EC 4.2.1.9). Catalysed by dihydroxy-acid dehydratase: ilvD (PMYSY11_0285).
Step 5: 3-Methyl-2-oxobutanoic acid => L-Valine. L-Valine + 2-Oxoglutarate <=> 3-Methyl-2-oxobutanoic acid + L-Glutamate (R01214, EC 2.6.1.42). Catalysed by branched-chain amino acid aminotransferase: ilvE (PMYSY11_4074).
Step 6: New starting compound: 2-Oxobutanoate => (S)-2-Aceto-2-hydroxybutanoate. Pyruvate + 2-Oxobutanoate <=> (S)-2-Aceto-2-hydroxybutanoate + CO2 (R08648, EC 2.2.1.6). Catalysed by acetolactate synthase I/II/III large subunit: aruI, ilvI; acetolactate synthase I/III small subunit: ilvH.
Step 7: (S)-2-Aceto-2-hydroxybutanoate <=> (R)-3-Hydroxy-3-methyl-2-oxopentanoate (R05069, EC 1.1.1.86). Catalysed by ketol-acid reductoisomerase: ilvC.
Step 8: (R)-3-Hydroxy-3-methyl-2-oxopentanoate <=> (R)-2,3-Dihydroxy-3-methylpentanoate. (R)-2,3-Dihydroxy-3-methylpentanoate + NADP+ <=> (R)-3-Hydroxy-3-methyl-2-oxopentanoate + NADPH + H+ (R05068, EC 1.1.1.86). Catalysed by ketol-acid reductoisomerase: ilvC.
Step 9: (R)-2,3-Dihydroxy-3-methylpentanoate => (S)-3-Methyl-2-oxopentanoic acid. (R)-2,3-Dihydroxy-3-methylpentanoate <=> (S)-3-Methyl-2-oxopentanoic acid + H2O (R05070, EC 4.2.1.9). Catalysed by dihydroxy-acid dehydratase: ilvD.
Step 10: (S)-3-Methyl-2-oxopentanoic acid => L-Isoleucine. L-Isoleucine + 2-Oxoglutarate <=> (S)-3-Methyl-2-oxopentanoic acid + L-Glutamate (R02199, EC 2.6.1.42). Catalysed by branched-chain amino acid aminotransferase: ilvE.

Reaction sequence 2:
Step 1: 3-Methyl-2-oxobutanoic acid + Acetyl-CoA => alpha-Isopropylmalate. alpha-Isopropylmalate + CoA <=> Acetyl-CoA + 3-Methyl-2-oxobutanoic acid + H2O (R01213, EC 2.3.3.13). Catalysed by 2-isopropylmalate synthase: leuA (PMYSY11_1024), leuA (PMYSY11_3583).
Step 2: alpha-Isopropylmalate <=> (2R,3S)-3-Isopropylmalate. alpha-Isopropylmalate <=> 2-Isopropylmaleate + H2O (R03968, EC 4.2.1.33). Catalysed by 3-isopropylmalate/(R)-2-methylmalate dehydratase large subunit: leuC (PMYSY11_2929); 3-isopropylmalate/(R)-2-methylmalate dehydratase small subunit: leuD (PMYSY11_2928). Then: (2R,3S)-3-Isopropylmalate <=> 2-Isopropylmaleate + H2O (R04001, EC 4.2.1.33). Catalysed by 3-isopropylmalate/(R)-2-methylmalate dehydratase large subunit: leuC; 3-isopropylmalate/(R)-2-methylmalate dehydratase small subunit: leuD.
Step 3: (2R,3S)-3-Isopropylmalate => 4-Methyl-2-oxopentanoate. (2R,3S)-3-Isopropylmalate + NAD+ <=> (2S)-2-Isopropyl-3-oxosuccinate + NADH + H+ (R04426, EC 1.1.1.85). Catalysed by 3-isopropylmalate dehydrogenase: leuB (PMYSY11_2927). Then: 4-Methyl-2-oxopentanoate + CO2 <=> (2S)-2-Isopropyl-3-oxosuccinate (R01652). Non-enzymatic.

Reaction sequence 3 (genes listed for only part of it):
Step 1: Pyruvate => (R)-2-Methylmalate. Reaction R07399.
Step 2: (R)-2-Methylmalate => 2-Methylmaleate. (R)-2-Methylmalate <=> 2-Methylmaleate + H2O (R03896, EC 4.2.1.35). Catalysed by 3-isopropylmalate/(R)-2-methylmalate dehydratase large subunit: leuC; 3-isopropylmalate/(R)-2-methylmalate dehydratase small subunit: leuD.
Step 3: 2-Methylmaleate => D-erythro-3-Methylmalate. 2-Methylmaleate + H2O <=> D-erythro-3-Methylmalate (R03898, EC 4.2.1.35). Catalysed by 3-isopropylmalate/(R)-2-methylmalate dehydratase large subunit: leuC; 3-isopropylmalate/(R)-2-methylmalate dehydratase small subunit: leuD.
Step 4: D-erythro-3-Methylmalate => 2-Oxobutanoate. 2-Oxobutanoate + CO2 + NADH + H+ <=> D-erythro-3-Methylmalate + NAD+ (R00994, EC 1.1.1.85). Catalysed by 3-isopropylmalate dehydrogenase: leuB.

Further reactions:
  L-Threonine => 2-Oxobutanoate. L-Threonine <=> 2-Oxobutanoate + Ammonia (R00996, EC 4.3.1.19). Catalysed by threonine dehydratase: ilvA (PMYSY11_0268), PMYSY11_0793.
  3-Methyl-2-oxobutanoic acid <=> L-Valine. L-Valine + Pyruvate <=> 3-Methyl-2-oxobutanoic acid + L-Alanine (R01215, EC 2.6.1.66). Catalysed by alanine-synthesizing transaminase: alaA (PMYSY11_2749).
  3-Methyl-2-oxobutanoic acid => L-Valine. L-Valine + H2O + NAD+ <=> 3-Methyl-2-oxobutanoic acid + Ammonia + NADH + H+ (R01434, EC 1.4.1.9). Catalysed by leucine dehydrogenase: ldh (PMYSY11_0918), ldh (PMYSY11_3133).
  (S)-3-Methyl-2-oxopentanoic acid => L-Isoleucine. L-Isoleucine + NAD+ + H2O <=> (S)-3-Methyl-2-oxopentanoic acid + Ammonia + NADH + H+ (R02196, EC 1.4.1.9). Catalysed by leucine dehydrogenase: ldh.
  L-Leucine <=> 4-Methyl-2-oxopentanoate. L-Leucine + H2O + NAD+ <=> 4-Methyl-2-oxopentanoate + Ammonia + NADH + H+ (R01088, EC 1.4.1.9). Catalysed by leucine dehydrogenase: ldh.
  L-Leucine <=> 4-Methyl-2-oxopentanoate. L-Leucine + 2-Oxoglutarate <=> 4-Methyl-2-oxopentanoate + L-Glutamate (R01090, EC 2.6.1.42). Catalysed by branched-chain amino acid aminotransferase: ilvE.

The pathway described above: Valine, leucine and isoleucine biosynthesis - Pseudomonas marincola
KEGG pathway pmao00290
Class: Metabolism > Amino acid metabolism

Modules complete in this genome:
  Valine/isoleucine biosynthesis, pyruvate => valine / 2-oxobutanoate => isoleucine (M00019)
  Isoleucine biosynthesis, threonine => 2-oxobutanoate => isoleucine (M00570)
  Leucine biosynthesis, 2-oxoisovalerate => 2-oxoisocaproate (M00432)
